Nonribosomal peptide structures - Enterobacter sp. FY-07
KEGG pathway enf01054
Organism: Enterobacter sp. FY-07 (Prokaryotes > Bacteria > Enterobacteria > Enterobacter)
The steps and any description are KEGG's general ones. This genome's genes are matched to them by orthology.
Class: Metabolism > Metabolism of terpenoids and polyketides

[Genes]
* AKI40_4521: Aspartate racemase [K01779; EC 5.1.1.13]
